# Atrazine degradation - Propioniciclava soli
KEGG pathway psoi00791
Organism: Propioniciclava soli (Prokaryotes > Bacteria > Actinomycetota > Propioniciclava)
Projected from a reference pathway through KEGG orthologs, so not all of it need apply to this organism.
Only part of this genome's gene assignments is listed here.
Class: Metabolism > Xenobiotics biodegradation and metabolism

Reactions:
* Urea => CO2. Urea + H2O <=> CO2 + 2 Ammonia (R00131, EC 3.5.1.5). Catalysed by urease subunit alpha: ureC (PCC79_00520).
* Urea-1-carboxylate => CO2. Urea-1-carboxylate + H2O <=> 2 CO2 + 2 Ammonia (R00005, EC 3.5.1.54). Catalysed by allophanate hydrolase: atzF (PCC79_11400).
* Urea => HCO3-. Urea + 2 H2O <=> HCO3- + 2 Ammonia (R13420, EC 3.5.1.5). Catalysed by urease subunit alpha: ureC.
* Carboxyguanidine + H2O <=> Urea-1-carboxylate + Ammonia (R13628, EC 3.5.1.140). Catalysed by carboxyguanidine deiminase: PCC79_11410.
